Organism: Ganoderma sinense ZZ0214-1. Proteins placed by automatic annotation (unreviewed entries).

Other members. Genes: GSI_02398 (A0A2G8SQ17)

Pathway: L-phenylalanine degradation (amino-acid degradation) in Ganoderma sinense ZZ0214-1.
